A KEGG organism pathway
Organism: Aedes albopictus (Asian tiger mosquito) (Eukaryotes > Animals > Insects > Diptera)
Genes are placed on KEGG's reference pathway by orthology. The organism may not use every step.

[Interactions and regulation (reference wiring, genes placed by orthology)]
- babo phosphorylates Smox group (Smox, 109406828 [SMAD3], 115258472 [SMAD3], 115258619 [SMAD3]).
- The complex of EndoA/EndoB/109397116 [SH3GL] + Cbl/115258232 [CBL] binds Egfr/109427537 [EGFR].
- The complex of lqf + Eps-15/109416929 [EPS15] binds Egfr/109427537 [EGFR].
- Cbl group (Cbl, elgi, Smurf, Su(dx), 115258232 [CBL], 109398400 [NEDD4], 109400382 [NEDD4], 109405526 [MDM2], 109404856 [RNF41], 115254001 [RNF41]) ubiquitinates Egfr/109427537 [EGFR].
- Vps45 binds Rbsn-5.
- Rbsn-5 binds Past1/109430035 [EHD1].
- Past1/109430035 [EHD1] binds Rip11 group (Rip11, 109397812 [RAB11FIP1_2_5], 115255628 [RAB11FIP1_2_5], 115255662 [RAB11FIP1_2_5]).
- Rip11 group binds Rab11/109415406 [RAB11A].
- Vps60 binds Vps4/109416561 [VPS4].
- Vps4/109416561 [VPS4] binds Vta1.
- 109413565 [CHMP7] binds shrb/109426665 [CHMP4A_B].
- shrb/109426665 [CHMP4A_B] binds ALiX.
- Chmp1/109403133 [CHMP1] binds the complex of Vps4/109416561 [VPS4] + Vta1 and Vps2/109402854 [CHMP2A]/115254142 [CHMP2A].
- Hrs/109433100 [HGS]/115256675 [HGS] binds Stam.
- Mvb12/109401665 [FAM125] binds ALiX.

[Genes]
- Arf51F (109397339): ADP-ribosylation factor 6 [K07941]
- 109420251: ADP-ribosylation factor 6 [K07941]
- PIP5K59B (109416244): phosphatidylinositol 4-phosphate 5-kinase type-1 gamma-like isoform X7 [K00889; EC 2.7.1.68]
- shi (109432839): LOW QUALITY PROTEIN: dynamin [K01528; EC 3.6.5.5]
- 115261553: dynamin-like isoform X1 [K01528; EC 3.6.5.5]
- Chc (109416142): LOW QUALITY PROTEIN: clathrin heavy chain [K04646]
- 109416205: LOW QUALITY PROTEIN: clathrin heavy chain [K04646]
- AP-2alpha (109411734): AP-2 complex subunit alpha [K11824]
- AP-2mu (109414823): AP-2 complex subunit mu [K11826]
- 109415468: AP-2 complex subunit sigma [K11827]
- AP-2sigma (109429471): AP-2 complex subunit sigma [K11827]
- babo (109415848): TGF-beta receptor type-1 isoform X1 [K04674; EC 2.7.11.30]
- Sara (109622983): LOW QUALITY PROTEIN: zinc finger FYVE domain-containing protein 9-like [K04679]
- 109406828: mothers against decapentaplegic homolog 3-like [K23605]
- Smox (115258462): mothers against decapentaplegic homolog 3-like [K23605]
- 115258472: mothers against decapentaplegic homolog 2-like [K23605]
- 115258619: mothers against decapentaplegic homolog 2-like [K23605]
- 109427537: LOW QUALITY PROTEIN: epidermal growth factor receptor [K04361; EC 2.7.10.1]
- Egfr (115266987): LOW QUALITY PROTEIN: epidermal growth factor receptor-like [K04361; EC 2.7.10.1]
- Cbl (109409987): E3 ubiquitin-protein ligase CBL-like [K04707; EC 2.3.2.27]
- 115258232: E3 ubiquitin-protein ligase CBL-like [K04707; EC 2.3.2.27]
- 109397116: LOW QUALITY PROTEIN: endophilin-A [K11247]
- EndoA (109409854): endophilin-A-like isoform X1 [K11247]
- EndoB (109411566): endophilin-B1 isoform X1 [K11248]
- 109417784: myc box-dependent-interacting protein 1-like isoform X1 [K12562]
- 109426687: bridging integrator 2 isoform X1 [K12562]
- lqf (109411457): epsin-1 isoform X1 [K12471]
- 109416929: epidermal growth factor receptor substrate 15-like 1 isoform X1 [K12472]
- Eps-15 (109417691): epidermal growth factor receptor substrate 15-like 1 isoform X1 [K12472]
- 109398400: E3 ubiquitin-protein ligase Nedd-4-like isoform X1 [K10591; EC 2.3.2.26]
- 109400382: E3 ubiquitin-protein ligase Nedd-4-like isoform X1 [K10591; EC 2.3.2.26]
- 109405526: E3 ubiquitin-protein ligase Mdm2-like isoform X1 [K06643; EC 2.3.2.27]
- 109404856: E3 ubiquitin-protein ligase NRDP1 [K11981; EC 2.3.2.27]
- elgi (109426347): E3 ubiquitin-protein ligase NRDP1-like isoform X1 [K11981; EC 2.3.2.27]
- 115254001: E3 ubiquitin-protein ligase NRDP1-like [K11981; EC 2.3.2.27]
- Smurf (109413135): LOW QUALITY PROTEIN: E3 ubiquitin-protein ligase SMURF2-like [K04678; EC 2.3.2.26]
- Su(dx) (109421660): E3 ubiquitin-protein ligase Su(dx) isoform X1 [K05633; EC 2.3.2.26]
- 109407043: low density lipoprotein receptor adapter protein 1-B-like [K12474]
- 109403028: LOW QUALITY PROTEIN: protein disabled-like [K12475]
- Dab (109404268): protein disabled-like isoform X1 [K12475]
- Gprk1 (109426380): G protein-coupled receptor kinase 1 [K00910; EC 2.7.11.15]
- 109403598: G protein-coupled receptor kinase 2 isoform X1 [K08291; EC 2.7.11.16]
- Gprk2 (109414765): G protein-coupled receptor kinase 2-like isoform X1 [K08291; EC 2.7.11.16]
- WASp (109422026): neural Wiskott-Aldrich syndrome protein [K23612]
- Arp2 (109431598): actin-related protein 2 isoform X1 [K17260]
- Arp3 (109408702): actin-related protein 3 [K18584]
- 109407256: actin-related protein 2/3 complex subunit 1A-B [K05757]
- 109414327: actin-related protein 2/3 complex subunit 1A-B-like [K05757]
- Arpc1 (115254012): actin-related protein 2/3 complex subunit 1A-B-like [K05757]
- Arpc3A (109409568): LOW QUALITY PROTEIN: actin-related protein 2/3 complex subunit 3 [K05756]
- 109430481: actin-related protein 2/3 complex subunit 3-like [K05756]
- Arpc4 (109406842): actin-related protein 2/3 complex subunit 4 [K05755]
- 109429499: actin-related protein 2/3 complex subunit 4 [K05755]
- Arpc5 (109411274): LOW QUALITY PROTEIN: actin-related protein 2/3 complex subunit 5-C [K05754]
- 109433143: actin-related protein 2/3 complex subunit 5-C-like [K05754]
- 109400251: heat shock protein 70 A1-like [K03283]
- 109400252: heat shock protein 70 A1-like [K03283]
- 109400253: heat shock protein 70 A1-like [K03283]
- 109400264: heat shock protein 70 A1 [K03283]
- 109400270: heat shock protein 70 B2-like [K03283]
- 109423611: heat shock protein 70 A1-like [K03283]
- 109423612: heat shock protein 70 A1-like [K03283]
- 109423613: heat shock protein 70 A1-like [K03283]
- 109423616: heat shock protein 70 A1-like [K03283]
- 109423617: heat shock protein 70 A1 [K03283]
- 109423619: heat shock protein 70 A1-like [K03283]
- 109425568: heat shock 70 kDa protein cognate 4 [K03283]
- 109427543: LOW QUALITY PROTEIN: heat shock 70 kDa protein cognate 2 [K03283]
- 109429441: heat shock 70 kDa protein cognate 4 [K03283]
- 109430791: heat shock 70 kDa protein cognate 4-like [K03283]
- 115256412: heat shock 70 kDa protein cognate 2 [K03283]
- 115264105: heat shock protein 70 A1-like [K03283]
- 115264108: heat shock protein 70 B2-like [K03283]
- 115264109: heat shock protein 70 A1 [K03283]
- 115264115: heat shock protein 70 B2-like [K03283]
- 115264117: heat shock protein 70 A1-like [K03283]
- 115265080: heat shock protein 70 A1-like [K03283]
- 115265081: heat shock protein 70 B2-like [K03283]
- 115266508: heat shock protein 70 A1-like [K03283]
- 115266509: heat shock protein 70 A1-like [K03283]
- 115268774: heat shock protein 70 B2-like [K03283]
- Hsc70-2 (115269375): heat shock 70 kDa protein cognate 2-like [K03283]
- SWIP (109431476): WASH complex subunit 4-like [K18465]
- Strump (109430930): WASH complex subunit 5 [K18464]
- FAM21 (109429370): WASH complex subunit 2-like [K18462]
- 115266926: WASH complex subunit 2-like [K18462]
- 109412056: WASH complex subunit 1 [K18461]
- 109430884: WASH complex subunit 3-like [K18463]
- CCDC53 (109431638): WASH complex subunit 3 [K18463]
- 115267491: WASH complex subunit 3-like [K18463]
- cpa (109399409): F-actin-capping protein subunit alpha [K10364]
- cpb (109421343): F-actin-capping protein subunit beta [K10365]
- 109432551: F-actin-capping protein subunit beta [K10365]
- Vps29 (109413993): vacuolar protein sorting-associated protein 29 [K18467]
- 109399415: vacuolar protein sorting-associated protein 26B-like [K18466]
- 109400654: vacuolar protein sorting-associated protein 26B-like [K18466]
- Vps35 (109423308): vacuolar protein sorting-associated protein 35 isoform X1 [K18468]
- Snx3 (109413335): sorting nexin-12 [K17918]
- 109432030: sorting nexin-12-like [K17918]
- Usp8 (109414138): ubiquitin carboxyl-terminal hydrolase 8 isoform X1 [K11839; EC 3.4.19.12]
- 109414078: STAM-binding protein-like [K11866; EC 3.4.19.12]
- 109399841: ras-related protein rab7-like [K07897; EC 3.6.5.2]
- 109425352: LOW QUALITY PROTEIN: ras-related protein rab7 [K07897; EC 3.6.5.2]
- Rab7 (115267037): LOW QUALITY PROTEIN: ras-related protein rab7-like [K07897; EC 3.6.5.2]
- Hrs (109411282): hepatocyte growth factor-regulated tyrosine kinase substrate-like isoform X1 [K12182]
- 109433100: hepatocyte growth factor-regulated tyrosine kinase substrate-like isoform X1 [K12182]
- 115256675: hepatocyte growth factor-regulated tyrosine kinase substrate-like isoform X1 [K12182]
- Stam (109421298): signal transducing adapter molecule 2 [K04705]
- 109402595: tumor susceptibility gene 101 protein [K12183]
- 109401665: multivesicular body subunit 12B [K12186]
- Mvb12 (115264563): multivesicular body subunit 12B-like [K12186]
- Vps28 (109398015): vacuolar protein sorting-associated protein 28 homolog [K12184]
- 115267575: vacuolar protein sorting-associated protein 28 homolog [K12184]
- 109403287: vacuolar protein sorting-associated protein 37B-like [K12185]
- 109404394: vacuolar protein sorting-associated protein 37A-like [K12185]
- 109415062: vacuolar protein sorting-associated protein 37B [K12185]
- 109431929: vacuolar protein sorting-associated protein 37A-like [K12185]
- lsn (109405397): vacuolar-sorting protein SNF8 [K12188]
- Vps36 (109412042): vacuolar protein-sorting-associated protein 36 isoform X1 [K12190]
- Vps25 (109433429): vacuolar protein-sorting-associated protein 25 [K12189]
- Vps20 (109408666): charged multivesicular body protein 6 [K12195]
- 109426665: charged multivesicular body protein 4b [K12194]
- shrb (115265270): charged multivesicular body protein 4b-like [K12194]
- Vps24 (109413270): charged multivesicular body protein 3 [K12193]
- 109402854: charged multivesicular body protein 2a-like [K12191]
- Vps2 (109431766): charged multivesicular body protein 2a [K12191]
- 115254142: charged multivesicular body protein 2a-like [K12191]
- 109413565: charged multivesicular body protein 7 [K15053]
- Vps4 (109416543): vacuolar protein sorting-associated protein 4B-like [K12196]
- 109416561: vacuolar protein sorting-associated protein 4B-like [K12196]
- Vta1 (109410015): vacuolar protein sorting-associated protein VTA1 homolog [K12199]
- 109403133: LOW QUALITY PROTEIN: charged multivesicular body protein 1b-2 [K12197]
- Chmp1 (109404369): charged multivesicular body protein 1b-2 [K12197]
- Vps60 (109406022): charged multivesicular body protein 5 [K12198]
- 109423768: IST1 homolog isoform X1 [K19476]
- Ist1 (109430631): IST1 homolog isoform X1 [K19476]
- ALiX (115266621): programmed cell death 6-interacting protein-like [K12200]
- 109402603: LOW QUALITY PROTEIN: cation-independent mannose-6-phosphate receptor [K06564]
- Lerp (109406602): cation-independent mannose-6-phosphate receptor [K06564]
- 109402112: sorting nexin-2 [K17917]
- 115254972: sorting nexin-2-like [K17917]
- Snx1 (115254988): sorting nexin-2-like [K17917]
- Snx6 (109403851): sorting nexin-32 isoform X2 [K17920]
- Src64B (109399285): tyrosine-protein kinase Src64B [K05704; EC 2.7.10.2]
- Rho1 (109412544): ras-like GTP-binding protein Rho1 isoform X1 [K04513]
- 115266752: ras-like GTP-binding protein Rho1 [K04513]
- Rab5 (109429880): ras-related protein Rab-5B-like [K07888]
- 109408925: rab GTPase-binding effector protein 1-like isoform X1 [K12480]
- Rbpn-5 (109433632): rab GTPase-binding effector protein 1 isoform X1 [K12480]
- 115260197: rab GTPase-binding effector protein 1-like [K12480]
- Rbsn-5 (109417225): rabenosyn-5 [K12481]
- 109432128: protein RUFY3-like [K12482]
- 109430035: EH domain-containing protein 3-like [K12483]
- Past1 (115253499): EH domain-containing protein 3-like isoform X1 [K12483]
- Vps45 (109398753): vacuolar protein sorting-associated protein 45 [K12479]
- 109402213: ras-related protein Rab-10 [K07903]
- Rab10 (115267213): ras-related protein Rab-10-like [K07903]
- 109412298: LOW QUALITY PROTEIN: ras-related protein Rab-8A [K07901]
- 109422733: ras-related protein Rab-8A [K07901]
- 109416147: ras-related protein Rab-35-like [K07876]
- Rab35 (109416210): ras-related protein Rab-35 [K07876]
- Rab11 (109405114): ras-related protein Rab-11B [K07904]
- 109415406: ras-related protein Rab-11B-like [K07904]
- 109397812: rab11 family-interacting protein 5-like [K12484]
- Rip11 (109405359): LOW QUALITY PROTEIN: rab11 family-interacting protein 5-like [K12484]
- 115255628: LOW QUALITY PROTEIN: rab11 family-interacting protein 5-like [K12484]
- 115255662: rab11 family-interacting protein 5-like [K12484]
- Khc (109410340): kinesin heavy chain isoform X2 [K10396; EC 5.6.1.3]
- nuf (109418806): rab11 family-interacting protein 4 isoform X1 [K12485]
- baz (109415741): partitioning defective 3 homolog isoform X1 [K04237]
- 109431104: partitioning defective 3 homolog isoform X1 [K04237]
- par-6 (109399358): partitioning defective 6 homolog beta-like [K06093]
- 109405618: LOW QUALITY PROTEIN: partitioning defective 6 homolog beta-like [K06093]
- aPKC (109621323): atypical protein kinase [K06069; EC 2.7.11.13]

Name of this pathway: Endocytosis - Aedes albopictus (Asian tiger mosquito)
KEGG pathway aalb04144
Class: Cellular Processes > Transport and catabolism
